Target: Septin2
Organism: Rattus norvegicus (translated from human by orthology)
Identifier: Q91Y81
Protein name: Septin-2

Regulation collected from pathway and interaction resources:
1. Phosphorylation at Ser218 by Csnk2a1 [HPRD, PhosphoSite, SIGNOR, phosphoELM; PMID 16857012]; Csnk2a2 [SIGNOR; PMID 16857012]